Protein homeostasis > ubiquitin-proteasome system > N-degron pathways > Arg/N-degron pathway > N-terminal modification > Nt-glutamine amidase (NTAQ)
Marchantia polymorpha, MapMan bin assignment (PLAZA 5.0)

Identifier: 19.2.1.2.1.3
Parent bin: Protein homeostasis > ubiquitin-proteasome system > N-degron pathways > Arg/N-degron pathway > N-terminal modification

Genes assigned to this bin (1):
- Mapoly0062s0037
